Tubb2a
Organism: Mus musculus (translated from human by orthology)
Evidence: text mining, prediction, high-throughput screens or automatic expansion of pathway diagrams; not curated as such by hand
Identifier: Q7TMM9
Protein name: Tubulin beta-2A chain

Text-mined or predicted regulation:
Tp53 (Cellular tumor antigen p53) induces transcription of Tubb2a [ExTRI; PMID 16603638]
Transcription factors without a cited paper, each regulates transcription of Tubb2a: Atf4, Bach1, Klf1, Lef1, Znf318 [ReMap, DoRothEA confidence D]; Cebpa, Ctcf, E2f1, E2f4, Fos, Foxa1, Gata2, Gata3, Hnf4a, Mitf, Stat1, Tfap2c, Znf263 [PAZAR, DoRothEA confidence D]; Egr1 [ENCODE-proximal, PAZAR, DoRothEA confidence D]; Myc, Zbtb7a [ENCODE-proximal]